Organism: Sphingorhabdus rigui. Proteins placed by automatic annotation (unreviewed entries).

Sub-pathway: L-isoleucine from 2-oxobutanoate
Step 1 of 4: acetolactate synthase (EC 2.2.1.6). Genes: GGR91_000841 (A0A840AWB2), GGR91_000842 (A0A840B138)
  2 pyruvate + H(+) = (2S)-2-acetolactate + CO2 [RHEA:25249]
Step 2 of 4: ketol-acid reductoisomerase (NADP(+)) (EC 1.1.1.86); ketol-acid reductoisomerase [NAD(P)(+)] (EC 1.1.1.383). Genes: ilvC (GGR91_000840, A0A840AWW9)
  (2R)-2,3-dihydroxy-3-methylbutanoate + NADP(+) = (2S)-2-acetolactate + NADPH + H(+) [RHEA:22068]
  (2R,3R)-2,3-dihydroxy-3-methylpentanoate + NADP(+) = (S)-2-ethyl-2-hydroxy-3-oxobutanoate + NADPH + H(+) [RHEA:13493]
Step 3 of 4: dihydroxy-acid dehydratase (EC 4.2.1.9). Genes: ilvD (GGR91_001022, A0A840B1M6)
  (2R,3R)-2,3-dihydroxy-3-methylpentanoate = (S)-3-methyl-2-oxopentanoate + H2O [RHEA:27694]
  (2R)-2,3-dihydroxy-3-methylbutanoate = 3-methyl-2-oxobutanoate + H2O [RHEA:24809]
Step 4 of 4: branched-chain-amino-acid transaminase (EC 2.6.1.42). Genes: GGR91_001399 (A0A840B1U6)
  L-valine + 2-oxoglutarate = 3-methyl-2-oxobutanoate + L-glutamate [RHEA:24813]
  L-leucine + 2-oxoglutarate = 4-methyl-2-oxopentanoate + L-glutamate [RHEA:18321]
  L-isoleucine + 2-oxoglutarate = (S)-3-methyl-2-oxopentanoate + L-glutamate [RHEA:24801]

Pathway: L-isoleucine biosynthesis (amino-acid biosynthesis) in Sphingorhabdus rigui.
